L-methionine biosynthesis via de novo pathway in Alcanivorax hongdengensis A-11-3

Class: Amino-acid biosynthesis. Proteins placed by automatic annotation (unreviewed entries).

Sub-pathway: L-homoserine from L-aspartate
Step 1 of 3: aspartate kinase (EC 2.7.2.4). Genes: A11A3_15824 (L0W7V0)
  L-aspartate + ATP = 4-phospho-L-aspartate + ADP [RHEA:23776]
Step 2 of 3: aspartate-semialdehyde dehydrogenase (EC 1.2.1.11). Genes: asd (A11A3_06480, L0WFC2)
  L-aspartate 4-semialdehyde + phosphate + NADP(+) = 4-phospho-L-aspartate + NADPH + H(+) [RHEA:24284]
Step 3 of 3: homoserine dehydrogenase (EC 1.1.1.3). Genes: A11A3_02117 (L0WF13)
  L-homoserine + NAD(+) = L-aspartate 4-semialdehyde + NADH + H(+) [RHEA:15757]

Sub-pathway: O-succinyl-L-homoserine from L-homoserine
Step 1 of 1: homoserine O-succinyltransferase (EC 2.3.1.46). Genes: metX (A11A3_09215, L0WC68)
  L-homoserine + succinyl-CoA = O-succinyl-L-homoserine + CoA [RHEA:22008]

Sub-pathway: L-homocysteine from O-succinyl-L-homoserine
Step 1 of 1. Genes: metZ (A11A3_06540, L0WCZ6)
  O-succinyl-L-homoserine + hydrogen sulfide = L-homocysteine + succinate [RHEA:27826]

Sub-pathway: L-methionine from L-homocysteine (MetE route)
Step 1 of 1: 5-methyltetrahydropteroyltriglutamate--homocysteine S-methyltransferase (EC 2.1.1.14). Genes: metE (A11A3_11127, L0WDQ3)
  5-methyltetrahydropteroyltri-L-glutamate + L-homocysteine = tetrahydropteroyltri-L-glutamate + L-methionine [RHEA:21196]

Sub-pathway: L-methionine from L-homocysteine (MetH route)
Step 1 of 1: methionine synthase (EC 2.1.1.13). Genes: metH (A11A3_12680, L0WBV9)
  (6S)-5-methyl-5,6,7,8-tetrahydrofolate + L-homocysteine = (6S)-5,6,7,8-tetrahydrofolate + L-methionine [RHEA:11172]
